MapMan bin: Cell division > cytokinesis > preprophase microtubule organization > microtubule orientation-stabilizing factor
Species: Arabidopsis thaliana
Database: MapMan bin assignment (MapMan store resource 532)
Identifier: 13.4.1.5
Parent bin: Cell division > cytokinesis > preprophase microtubule organization

Genes assigned to this bin (2):
- AT5G49680 (SABRE-like protein)
- SAB (HYPERSENSITIVE TO PI STARVATION 4)
